Cytoskeleton in muscle cells - Toxoplasma gondii
KEGG pathway tgo04820
Organism: Toxoplasma gondii (Eukaryotes > Protists > Alveolates > Apicomplexans)
Genes are placed on KEGG's reference pathway by orthology. The organism may not use every step.
Class: Cellular Processes > Cell motility

Genes:
AP2IV2 (7900869): AP2 domain transcription factor AP2IV-2 [K06236]
TGME49_229770 (7898854): hypothetical protein [K06236]
MIC12 (7893788): microneme protein MIC12 [K17307]
TGME49_318540 (7901213): calcium binding egf domain-containing protein [K17307]
TGME49_202400 (7901421): calcium binding egf domain-containing protein [K17307]
TGME49_219290 (7893578): F-actin-capping protein subunit beta, putative [K10365]
TGME49_268850 (7896997): enolase 2 [K01689; EC 4.2.1.11]
TGME49_268860 (7894563): enolase 1 [K01689; EC 4.2.1.11]
TGME49_234280 (7900163): AMP deaminase [K01490; EC 3.5.4.6]
